Pathway: Steroid degradation - Kitasatospora setae
KEGG pathway ksk00984
Organism: Kitasatospora setae (Prokaryotes > Bacteria > Actinomycetota > Kitasatospora)
Derived from the reference map by orthology, which does not show that the pathway is active here.
Class: Metabolism > Xenobiotics biodegradation and metabolism

Reactions
Cholesterol => Cholest-4-en-3-one. Cholesterol + Oxygen <=> Cholest-4-en-3-one + Hydrogen peroxide (R01459, EC 1.1.3.6). Catalysed by cholesterol oxidase: choD (KSE_30980).
(2E)-3-[(3aS,4S,5R,7aS)-5-Hydroxy-7a-methyl-1-oxooctahydro-1H-inden-4-yl]prop-2-enoyl-CoA => 3-[(3aS,4S,5R,7aS)-5-Hydroxy-7a-methyl-1-oxooctahydro-1H-inden-4-yl]-3-hydroxypropanoyl-CoA. (2E)-3-[(3aS,4S,5R,7aS)-5-Hydroxy-7a-methyl-1-oxooctahydro-1H-inden-4-yl]prop-2-enoyl-CoA + H2O <=> 3-[(3aS,4S,5R,7aS)-5-Hydroxy-7a-methyl-1-oxooctahydro-1H-inden-4-yl]-3-hydroxypropanoyl-CoA (R13477, EC 4.2.1.-). Catalysed by enoyl-CoA hydratase: KSE_64170, KSE_74050, KSE_74850.
3-[(3aS,4S,5R,7aS)-5-Hydroxy-7a-methyl-1-oxooctahydro-1H-inden-4-yl]-3-oxopropanoyl-CoA => Acetyl-CoA + (3aS,4S,5R,7aS)-5-Hydroxy-7a-methyl-1-oxooctahydro-1H-indene-4-carboxyl-CoA. 3-[(3aS,4S,5R,7aS)-5-Hydroxy-7a-methyl-1-oxooctahydro-1H-inden-4-yl]-3-oxopropanoyl-CoA + CoA <=> (3aS,4S,5R,7aS)-5-Hydroxy-7a-methyl-1-oxooctahydro-1H-indene-4-carboxyl-CoA + Acetyl-CoA (R13479, EC 2.3.1.16). Catalysed by acetyl-CoA acyltransferase: KSE_55070.
9-Carboxy-6-methyl-3,7-dioxononanoyl-CoA => Acetyl-CoA + 7-Carboxy-4-methyl-5-oxoheptanoyl-CoA. 9-Carboxy-6-methyl-3,7-dioxononanoyl-CoA + CoA <=> 7-Carboxy-4-methyl-5-oxoheptanoyl-CoA + Acetyl-CoA (R13483, EC 2.3.1.16). Catalysed by acetyl-CoA acyltransferase: KSE_55070.
(25R)-3-Oxocholest-4-en-26-oyl-CoA <=> (25S)-3-Oxocholest-4-en-26-oyl-CoA (R13462, EC 5.1.99.4). Catalysed by alpha-methylacyl-CoA racemase: KSE_18920.
3,24-Dioxocholest-4-en-26-oyl-CoA => Propanoyl-CoA + 3-Oxochol-4-en-24-oyl-CoA. 3,24-Dioxocholest-4-en-26-oyl-CoA + CoA <=> 3-Oxochol-4-en-24-oyl-CoA + Propanoyl-CoA (R13467, EC 2.3.1.16). Catalysed by acetyl-CoA acyltransferase: KSE_55070.
3,22-Dioxochol-4-en-24-oyl-CoA => Acetyl-CoA + 3-Oxopregnene-20-carboxyl-CoA. 3,22-Dioxochol-4-en-24-oyl-CoA + CoA <=> 3-Oxopregnene-20-carboxyl-CoA + Acetyl-CoA (R13471, EC 2.3.1.16). Catalysed by acetyl-CoA acyltransferase: KSE_55070.
